GnRH secretion - Odobenus rosmarus divergens (Pacific walrus)
KEGG pathway oro04929
Organism: Odobenus rosmarus divergens (Pacific walrus) (Eukaryotes > Animals > Mammals > Carnivora)
Derived from the reference map by orthology, which does not show that the pathway is active here.
Class: Organismal Systems > Endocrine system

Interactions and regulation (reference wiring, genes placed by orthology):
- CACNA1G/CACNA1H/CACNA1I is linked to TRPC1/TRPC4/TRPC5 (relation type not given).
- GABBR1/GABBR2 is linked to KCNJ11 group (KCNJ11, KCNJ3, KCNJ6, KCNJ9, KCNJ5) (relation type not given).
- Estradiol-17beta is linked to KISS1 (relation type not given).
- KISS1 is linked to KISS1R (relation type not given).
- KISS1R is linked to GNAQ/GNA11, PIK3R1 group (PIK3R1, PIK3R2, PIK3R3, PIK3CA, PIK3CB, PIK3CD) and ARRB2/ARRB1 (relation type not given).
- GNAQ/GNA11 is linked to PLCB3 group (PLCB3, PLCB2, PLCB4, PLCB1) (relation type not given).
- PLCB3 group is linked to Diacylglycerol and D-myo-Inositol 1,4,5-trisphosphate (relation type not given).
- Diacylglycerol is linked to PRKCA/PRKCB/PRKCG, TRPC1/TRPC4/TRPC5 and KCNJ11 group (relation type not given).
- PRKCA/PRKCB/PRKCG is linked to HRAS group (HRAS, KRAS, NRAS, 101367134 [HRAS]) and KCNN1 group (KCNN1, KCNN2, KCNN3, KCNN4) (relation type not given).
- HRAS group is linked to RAF1 (relation type not given).
- RAF1 is linked to MAP2K1/MAP2K2 (relation type not given).
- MAP2K1/MAP2K2 is linked to MAPK1/MAPK3 (relation type not given).
- MAPK1/MAPK3 is linked to GNRH1/GNRH2 (relation type not given).
- D-myo-Inositol 1,4,5-trisphosphate is linked to ITPR1/ITPR2/ITPR3 (relation type not given).
- ITPR1/ITPR2/ITPR3 is linked to Calcium cation (relation type not given).
- Calcium cation is linked to PRKCA/PRKCB/PRKCG (relation type not given).
- ARRB2/ARRB1 is linked to MAPK1/MAPK3 (relation type not given).
- PIK3R1 group is linked to AKT2/AKT3/AKT1 (relation type not given).
- AKT2/AKT3/AKT1 is linked to GNRH1/GNRH2 (relation type not given).
- Testosterone is linked to KISS1 (relation type not given).
- Estradiol-17beta is linked to ESR2 and GPER1 (relation type not given).
- ESR2 is linked to CACNA1G, CACNA1H and CACNA1I (relation type not given).

Genes:
- PIK3CA (101370689): phosphatidylinositol 4,5-bisphosphate 3-kinase catalytic subunit alpha isoform [K00922; EC 2.7.1.153]
- PIK3CB (101385241): phosphatidylinositol 4,5-bisphosphate 3-kinase catalytic subunit beta isoform isoform X1 [K00922; EC 2.7.1.153]
- PIK3CD (101385267): phosphatidylinositol 4,5-bisphosphate 3-kinase catalytic subunit delta isoform [K00922; EC 2.7.1.153]
- PIK3R1 (101370100): phosphatidylinositol 3-kinase regulatory subunit alpha isoform X1 [K02649]
- PIK3R2 (101371800): phosphatidylinositol 3-kinase regulatory subunit beta [K02649]
- PIK3R3 (101374787): phosphatidylinositol 3-kinase regulatory subunit gamma [K02649]
- PRKCA (101386060): protein kinase C alpha type [K02677; EC 2.7.11.13]
- 101367134: GTPase HRas-like [K02833]
- HRAS (101372786): GTPase HRas isoform X1 [K02833]
- GPER1 (101365153): G-protein coupled estrogen receptor 1 [K04246]
- RAF1 (101372149): RAF proto-oncogene serine/threonine-protein kinase isoform X2 [K04366; EC 2.7.11.1]
- MAP2K1 (101365373): dual specificity mitogen-activated protein kinase kinase 1 isoform X1 [K04368; EC 2.7.12.2]
- MAP2K2 (101376586): dual specificity mitogen-activated protein kinase kinase 2 [K04369; EC 2.7.12.2]
- MAPK1 (101372573): mitogen-activated protein kinase 1 isoform X1 [K04371; EC 2.7.11.24]
- MAPK3 (101382213): mitogen-activated protein kinase 3 isoform X1 [K04371; EC 2.7.11.24]
- ARRB2 (101380767): beta-arrestin-2 isoform X1 [K04439]
- ARRB1 (101382651): beta-arrestin-1 isoform X1 [K04439]
- AKT2 (101374757): RAC-beta serine/threonine-protein kinase isoform X1 [K04456; EC 2.7.11.1]
- AKT3 (101382320): RAC-gamma serine/threonine-protein kinase isoform X1 [K04456; EC 2.7.11.1]
- AKT1 (101383166): RAC-alpha serine/threonine-protein kinase isoform X1 [K04456; EC 2.7.11.1]
- GABBR1 (101374451): gamma-aminobutyric acid type B receptor subunit 1 isoform X1 [K04615]
- GABBR2 (101378598): gamma-aminobutyric acid type B receptor subunit 2 [K04615]
- GNAQ (101384596): guanine nucleotide-binding protein G(q) subunit alpha [K04634]
- GNA11 (101385358): guanine nucleotide-binding protein subunit alpha-11 [K04635]
- CACNA1C (101365624): voltage-dependent L-type calcium channel subunit alpha-1C isoform X1 [K04850]
- CACNA1D (101383514): voltage-dependent L-type calcium channel subunit alpha-1D isoform X1 [K04851]
- CACNA1F (101364481): voltage-dependent L-type calcium channel subunit alpha-1F isoform X1 [K04853]
- CACNA1G (101372746): voltage-dependent T-type calcium channel subunit alpha-1G isoform X1 [K04854]
- CACNA1H (101383587): voltage-dependent T-type calcium channel subunit alpha-1H [K04855]
- CACNA1I (101375448): voltage-dependent T-type calcium channel subunit alpha-1I [K04856]
- CACNA1S (101385947): voltage-dependent L-type calcium channel subunit alpha-1S [K04857]
- KCNN1 (101370332): small conductance calcium-activated potassium channel protein 1 isoform X2 [K04942]
- KCNN2 (101374769): small conductance calcium-activated potassium channel protein 2 isoform X1 [K04943]
- KCNN3 (101374891): small conductance calcium-activated potassium channel protein 3 isoform X1 [K04944]
- KCNN4 (101383222): intermediate conductance calcium-activated potassium channel protein 4 [K04945]
- HCN1 (101367034): potassium/sodium hyperpolarization-activated cyclic nucleotide-gated channel 1 [K04954]
- HCN2 (101376484): LOW QUALITY PROTEIN: potassium/sodium hyperpolarization-activated cyclic nucleotide-gated channel 2 [K04955]
- HCN3 (101364695): potassium/sodium hyperpolarization-activated cyclic nucleotide-gated channel 3 [K04956]
- ITPR1 (101367743): inositol 1,4,5-trisphosphate receptor type 1 isoform X1 [K04958]
- ITPR2 (101377380): inositol 1,4,5-trisphosphate receptor type 2 [K04959]
- ITPR3 (101380808): inositol 1,4,5-trisphosphate receptor type 3 isoform X2 [K04960]
- TRPC1 (101371176): short transient receptor potential channel 1 isoform X1 [K04964]
- TRPC4 (101365793): short transient receptor potential channel 4 isoform X1 [K04967]
- TRPC5 (101366578): short transient receptor potential channel 5 [K04968]
- KCNJ3 (101383826): G protein-activated inward rectifier potassium channel 1 isoform X1 [K04997]
- KCNJ5 (101370849): G protein-activated inward rectifier potassium channel 4 [K04999]
- KCNJ6 (101366647): G protein-activated inward rectifier potassium channel 2 [K05000]
- KCNJ9 (101378770): G protein-activated inward rectifier potassium channel 3 [K05002]
- KCNJ11 (101366830): ATP-sensitive inward rectifier potassium channel 11 [K05004]
- GNRH1 (101364559): gonadotropin-releasing hormone [K05252]
- GNRH2 (101378339): gonadotropin-releasing hormone [K05252]
- PLCB3 (101375710): 1-phosphatidylinositol 4,5-bisphosphate phosphodiesterase beta-3 isoform X1 [K05858; EC 3.1.4.11]
- PLCB2 (101379806): 1-phosphatidylinositol 4,5-bisphosphate phosphodiesterase beta-2 [K05858; EC 3.1.4.11]
- PLCB4 (101386162): 1-phosphatidylinositol 4,5-bisphosphate phosphodiesterase beta-4 isoform X2 [K05858; EC 3.1.4.11]
- PLCB1 (101386750): 1-phosphatidylinositol 4,5-bisphosphate phosphodiesterase beta-1 isoform X1 [K05858; EC 3.1.4.11]
- SPP1 (101386416): osteopontin isoform X1 [K06250]
- KRAS (101370458): GTPase KRas isoform X2 [K07827]
- NRAS (101363525): GTPase NRas [K07828]
- KISS1R (101374753): KISS1 receptor [K08374]
- 101369994: lutropin subunit beta [K08521]
- CGA (101375408): glycoprotein hormones alpha chain [K08522]
- ESR2 (101380427): estrogen receptor beta isoform X1 [K08551]
- PRKCB (101380879): protein kinase C beta type isoform X1 [K19662; EC 2.7.11.13]
- PRKCG (101363254): protein kinase C gamma type isoform X1 [K19663; EC 2.7.11.13]
- KISS1 (101373016): metastasis-suppressor KiSS-1 [K23140]
